MapMan bin: Photosynthesis > calvin cycle > phosphoribulokinase
Species: Lotus japonicus
Database: MapMan bin assignment (PLAZA 5.0)
Identifier: 1.2.11
Parent bin: Photosynthesis > calvin cycle

Genes assigned to this bin (1):
- Lj2g0001675
